Pectin degradation in Melampsora larici-populina 98AG31

Class: Glycan metabolism. Proteins placed by automatic annotation (unreviewed entries).

Sub-pathway: 2-dehydro-3-deoxy-D-gluconate from pectin
Step 1 of 5: pectinesterase (EC 3.1.1.11). Genes: MELLADRAFT_33462 (F4R9S4), MELLADRAFT_93655 (F4RA04), MELLADRAFT_90269 (F4RWB7)
  [(1->4)-alpha-D-galacturonosyl methyl ester](n) + n H2O = [(1->4)-alpha-D-galacturonosyl](n) + n methanol + n H(+) [RHEA:22380]

Not placed at a step:
Other members. Genes: MELLADRAFT_86897 (F4R3S7), MELLADRAFT_75334 (F4RWB5)
